Fatty Acid Metabolism in Azotobacter vinelandii CA
Subsystem of EMBL GEMs Azotobacter vinelandii CA, a genome-scale metabolic model of Azotobacter vinelandii CA. It holds 3 reactions and 1 gene.
The model file names no subsystems; reactions are grouped by the subsystem or pathway that their identifiers have in BiGG, VMH, KEGG or MetaCyc, so a group may be only a fragment of its pathway.

- H+ + Malonyl-CoA => Acetyl-CoA + CO2 in the cytosol. Malonyl-CoA Decarboxylase cytoplasmic (EC 4.1.1.9), encoded by WP_012701120.1.
- H2O + Phosphatidylethanolamine (dihexadecanoyl, n-C16:0) => 2-Acyl-sn-glycero-3-phosphoethanolamine (n-C16:0) + H+ + Hexadecanoate (n-C16:0) in the cytosol. PLIPA1E160 (EC 3.1.1.32), no gene assigned.
- H2O + Phosphatidylethanolamine (dioctadecanoyl, n-C18:0) => 2-Acyl-sn-glycero-3-phosphoethanolamine (n-C18:0) + H+ + Octadecanoate (n-C18:0) in the cytosol. PLIPA1E180 (EC 3.1.1.32), no gene assigned.